AMP biosynthesis via de novo pathway in Pseudaestuariivita atlantica

Class: Purine metabolism. Proteins placed by automatic annotation (unreviewed entries).

Sub-pathway: AMP from IMP
Step 1 of 2: adenylosuccinate synthase (EC 6.3.4.4). Genes: purA (ATO11_00385, A0A0L1JV48)
  IMP + L-aspartate + GTP = N(6)-(1,2-dicarboxyethyl)-AMP + GDP + phosphate + 2 H(+) [RHEA:15753]
Step 2 of 2: adenylosuccinate lyase (EC 4.3.2.2). Genes: ATO11_01860 (A0A0L1JUJ9)
  N(6)-(1,2-dicarboxyethyl)-AMP = fumarate + AMP [RHEA:16853]
  (2S)-2-[5-amino-1-(5-phospho-beta-D-ribosyl)imidazole-4-carboxamido]succinate = 5-amino-1-(5-phospho-beta-D-ribosyl)imidazole-4-carboxamide + fumarate [RHEA:23920]
